Organism: Rhodopirellula baltica SH 1, genome GCF_000196115.1 (Planctomycetota); 1 of 2 orthologous groups of one pathway present.

- AsnB, Asparagine synthetase B (glutamine-hydrolyzing) (COG0367; EC 6.3.5.4): RB_RS09095 (WP_011119978.1, 634 aa), RB_RS25330 (WP_011123609.1, 457 aa), RB_RS27600 (WP_011124141.1, 639 aa)
Not found in this genome: AsnA (COG2502)

Pathway or system: Asparagine biosynthesis.
